Organism: Brassica napus
Source: MapMan bin assignment (PLAZA 5.0)

Protein kinase (2):
A07p35210, C06p41060

Protein kinase (2):
C03p00190, A03p00050

Phosphatase (2):
A03p57510, C07p55710

Phosphatase (2):
A05p15250 C04p20410

MapMan bin: Photosynthesis > photophosphorylation > photosystem II > photosynthetic acclimation > regulatory phosphorylation
Identifier: 1.1.1.5.1
Parent bin: Photosynthesis > photophosphorylation > photosystem II > photosynthetic acclimation
Child terms with annotated genes: Photosynthesis > photophosphorylation > photosystem II > photosynthetic acclimation > regulatory phosphorylation > protein kinase (STN7) (2); Photosynthesis > photophosphorylation > photosystem II > photosynthetic acclimation > regulatory phosphorylation > protein kinase (STN8) (2); Photosynthesis > photophosphorylation > photosystem II > photosynthetic acclimation > regulatory phosphorylation > phosphatase (PPH1/TAP38) (2); Photosynthesis > photophosphorylation > photosystem II > photosynthetic acclimation > regulatory phosphorylation > phosphatase (PBCP) (2)
